Benzoate degradation - Nocardioides coralli
KEGG pathway ncq00362
Organism: Nocardioides coralli (Prokaryotes > Bacteria > Actinomycetota > Nocardioides)
Projected from a reference pathway through KEGG orthologs, so not all of it need apply to this organism.
Class: Metabolism > Xenobiotics biodegradation and metabolism

## Reactions
* Cyclohexane-1-carboxylate => trans-4-Hydroxycyclohexanecarboxylate. Cyclohexane-1-carboxylate + 2 Reduced ferredoxin + Oxygen + 2 H+ <=> trans-4-Hydroxycyclohexanecarboxylate + 2 Oxidized ferredoxin + H2O (R13327, EC 1.14.15.40). Catalysed by 3-phenylpropionate/trans-cinnamate dioxygenase ferredoxin reductase component: K6T13_09675, K6T13_10850; ferredoxin, 2Fe-2S: K6T13_09685.
* 3-Hydroxypimeloyl-CoA => 3-Oxopimeloyl-CoA. 3-Hydroxypimeloyl-CoA + NAD+ <=> 3-Oxopimeloyl-CoA + NADH + H+ (R05305, EC 1.1.1.35). Catalysed by 3-hydroxyacyl-CoA dehydrogenase / enoyl-CoA hydratase / 3-hydroxybutyryl-CoA epimerase: K6T13_16635.
* Glutaryl-CoA => Crotonoyl-CoA. Glutaryl-CoA + Electron-transferring flavoprotein <=> Crotonoyl-CoA + Reduced electron-transferring flavoprotein + CO2 (R02488, EC 1.3.8.6). Catalysed by glutaryl-CoA dehydrogenase: K6T13_01065.
* Crotonoyl-CoA => (S)-3-Hydroxybutanoyl-CoA. (S)-3-Hydroxybutanoyl-CoA <=> Crotonoyl-CoA + H2O (R03026, EC 4.2.1.17). Catalysed by enoyl-CoA hydratase: K6T13_05310, K6T13_06050; 3-hydroxyacyl-CoA dehydrogenase / enoyl-CoA hydratase / 3-hydroxybutyryl-CoA epimerase: K6T13_16635.
* (S)-3-Hydroxybutanoyl-CoA => Acetoacetyl-CoA. (S)-3-Hydroxybutanoyl-CoA + NADP+ <=> Acetoacetyl-CoA + NADPH + H+ (R01976, EC 1.1.1.157). Catalysed by 3-hydroxybutyryl-CoA dehydrogenase: K6T13_05910.
* Acetoacetyl-CoA => Acetyl-CoA. 2 Acetyl-CoA <=> CoA + Acetoacetyl-CoA (R00238, EC 2.3.1.9). Catalysed by acetyl-CoA C-acetyltransferase: K6T13_02635, K6T13_05965, K6T13_08300, K6T13_12585, K6T13_16640.
